Valine, leucine and isoleucine biosynthesis - Brevundimonas goettingensis
KEGG pathway bgoe00290
Organism: Brevundimonas goettingensis (Prokaryotes > Bacteria > Alphaproteobacteria > Brevundimonas)
Projected from a reference pathway through KEGG orthologs, so not all of it need apply to this organism.
Class: Metabolism > Amino acid metabolism

Leucine biosynthesis, 2-oxoisovalerate => 2-oxoisocaproate (module M00432, complete in this genome)
Step 1: 3-Methyl-2-oxobutanoic acid + Acetyl-CoA => alpha-Isopropylmalate. alpha-Isopropylmalate + CoA <=> Acetyl-CoA + 3-Methyl-2-oxobutanoic acid + H2O (R01213, EC 2.3.3.13). Catalysed by 2-isopropylmalate synthase: leuA (IFJ75_05215).
Step 2: alpha-Isopropylmalate <=> (2R,3S)-3-Isopropylmalate. alpha-Isopropylmalate <=> 2-Isopropylmaleate + H2O (R03968, EC 4.2.1.33). Catalysed by 3-isopropylmalate/(R)-2-methylmalate dehydratase large subunit: leuC (IFJ75_03215), leuC (IFJ75_12450); 3-isopropylmalate/(R)-2-methylmalate dehydratase small subunit: leuD (IFJ75_03210), leuD (IFJ75_12445). Then: (2R,3S)-3-Isopropylmalate <=> 2-Isopropylmaleate + H2O (R04001, EC 4.2.1.33). Catalysed by 3-isopropylmalate/(R)-2-methylmalate dehydratase large subunit: leuC; 3-isopropylmalate/(R)-2-methylmalate dehydratase small subunit: leuD.
Step 3: (2R,3S)-3-Isopropylmalate => 4-Methyl-2-oxopentanoate. (2R,3S)-3-Isopropylmalate + NAD+ <=> (2S)-2-Isopropyl-3-oxosuccinate + NADH + H+ (R04426, EC 1.1.1.85). Catalysed by 3-isopropylmalate dehydrogenase: leuB (IFJ75_12440). Then: 4-Methyl-2-oxopentanoate + CO2 <=> (2S)-2-Isopropyl-3-oxosuccinate (R01652). Non-enzymatic.

Valine/isoleucine biosynthesis, pyruvate => valine / 2-oxobutanoate => isoleucine (module M00019, partly present)
Step 1: Pyruvate => (S)-2-Acetolactate. (S)-2-Acetolactate + CO2 <=> 2 Pyruvate (R00226, EC 2.2.1.6). Catalysed by acetolactate synthase I/II/III large subunit: IFJ75_11300, IFJ75_11355, IFJ75_12460, IFJ75_17015.
Step 2: (S)-2-Acetolactate <=> 3-Hydroxy-3-methyl-2-oxobutanoic acid (R05071, EC 1.1.1.86). Catalysed by ketol-acid reductoisomerase: ilvC (IFJ75_07270), ilvC (IFJ75_12465).
Step 3: 3-Hydroxy-3-methyl-2-oxobutanoic acid <=> (R)-2,3-Dihydroxy-3-methylbutanoate. (R)-2,3-Dihydroxy-3-methylbutanoate + NADP+ <=> 3-Hydroxy-3-methyl-2-oxobutanoic acid + NADPH + H+ (R04440, EC 1.1.1.86). Catalysed by ketol-acid reductoisomerase: ilvC.
Alternative to steps 2-3: (S)-2-Acetolactate => (R)-2,3-Dihydroxy-3-methylbutanoate. (R)-2,3-Dihydroxy-3-methylbutanoate + NADP+ <=> (S)-2-Acetolactate + NADPH + H+ (R04439, EC 1.1.1.86). Catalysed by ketol-acid reductoisomerase: ilvC.
Step 4: (R)-2,3-Dihydroxy-3-methylbutanoate => 3-Methyl-2-oxobutanoic acid. (R)-2,3-Dihydroxy-3-methylbutanoate <=> 3-Methyl-2-oxobutanoic acid + H2O (R04441, EC 4.2.1.9). Catalysed by dihydroxy-acid dehydratase: IFJ75_12470.
Step 5: 3-Methyl-2-oxobutanoic acid => L-Valine. L-Valine + 2-Oxoglutarate <=> 3-Methyl-2-oxobutanoic acid + L-Glutamate (R01214, EC 2.6.1.42). Catalysed by branched-chain amino acid aminotransferase: IFJ75_14225.
Step 6: New starting compound: 2-Oxobutanoate => (S)-2-Aceto-2-hydroxybutanoate. Pyruvate + 2-Oxobutanoate <=> (S)-2-Aceto-2-hydroxybutanoate + CO2 (R08648, EC 2.2.1.6). Catalysed by acetolactate synthase I/II/III large subunit: IFJ75_11300, IFJ75_11355, IFJ75_12460, IFJ75_17015.
Step 7: (S)-2-Aceto-2-hydroxybutanoate <=> (R)-3-Hydroxy-3-methyl-2-oxopentanoate (R05069, EC 1.1.1.86). Catalysed by ketol-acid reductoisomerase: ilvC.
Step 8: (R)-3-Hydroxy-3-methyl-2-oxopentanoate <=> (R)-2,3-Dihydroxy-3-methylpentanoate. (R)-2,3-Dihydroxy-3-methylpentanoate + NADP+ <=> (R)-3-Hydroxy-3-methyl-2-oxopentanoate + NADPH + H+ (R05068, EC 1.1.1.86). Catalysed by ketol-acid reductoisomerase: ilvC.
Step 9: (R)-2,3-Dihydroxy-3-methylpentanoate => (S)-3-Methyl-2-oxopentanoic acid. (R)-2,3-Dihydroxy-3-methylpentanoate <=> (S)-3-Methyl-2-oxopentanoic acid + H2O (R05070, EC 4.2.1.9). Catalysed by dihydroxy-acid dehydratase: IFJ75_12470.
Step 10: (S)-3-Methyl-2-oxopentanoic acid => L-Isoleucine. L-Isoleucine + 2-Oxoglutarate <=> (S)-3-Methyl-2-oxopentanoic acid + L-Glutamate (R02199, EC 2.6.1.42). Catalysed by branched-chain amino acid aminotransferase: IFJ75_14225.

Isoleucine biosynthesis, pyruvate => 2-oxobutanoate (module M00535, partly present)
Step 1: Pyruvate => (R)-2-Methylmalate. Reaction R07399. No gene is listed for this step.
Step 2: (R)-2-Methylmalate => 2-Methylmaleate. (R)-2-Methylmalate <=> 2-Methylmaleate + H2O (R03896, EC 4.2.1.35). Catalysed by 3-isopropylmalate/(R)-2-methylmalate dehydratase large subunit: leuC; 3-isopropylmalate/(R)-2-methylmalate dehydratase small subunit: leuD.
Step 3: 2-Methylmaleate => D-erythro-3-Methylmalate. 2-Methylmaleate + H2O <=> D-erythro-3-Methylmalate (R03898, EC 4.2.1.35). Catalysed by 3-isopropylmalate/(R)-2-methylmalate dehydratase large subunit: leuC; 3-isopropylmalate/(R)-2-methylmalate dehydratase small subunit: leuD.
Step 4: D-erythro-3-Methylmalate => 2-Oxobutanoate. 2-Oxobutanoate + CO2 + NADH + H+ <=> D-erythro-3-Methylmalate + NAD+ (R00994, EC 1.1.1.85). Catalysed by 3-isopropylmalate dehydrogenase: leuB.

Further reactions
L-Threonine => 2-Oxobutanoate. L-Threonine <=> 2-Oxobutanoate + Ammonia (R00996, EC 4.3.1.19). Catalysed by threonine dehydratase: ilvA (IFJ75_13035), IFJ75_15200, IFJ75_17185.
L-Leucine <=> 4-Methyl-2-oxopentanoate. L-Leucine + 2-Oxoglutarate <=> 4-Methyl-2-oxopentanoate + L-Glutamate (R01090, EC 2.6.1.42). Catalysed by branched-chain amino acid aminotransferase: IFJ75_14225.

Compounds on the reference map, across all species
Pyruvate; Acetyl-CoA; 2-Oxobutanoate; L-Leucine; 3-Methyl-2-oxobutanoic acid; L-Valine; L-Threonine; 4-Methyl-2-oxopentanoate; L-Isoleucine; (S)-3-Methyl-2-oxopentanoic acid; 2-Methylmaleate; alpha-Isopropylmalate; (R)-2-Methylmalate; 2-Isopropylmaleate; 3-Hydroxy-3-methyl-2-oxobutanoic acid; (2S)-2-Isopropyl-3-oxosuccinate; (R)-2,3-Dihydroxy-3-methylbutanoate; (2R,3S)-3-Isopropylmalate; (S)-2-Aceto-2-hydroxybutanoate; (R)-2,3-Dihydroxy-3-methylpentanoate; (S)-2-Acetolactate; D-erythro-3-Methylmalate; (R)-3-Hydroxy-3-methyl-2-oxopentanoate

Modules complete in this genome
Leucine biosynthesis, 2-oxoisovalerate => 2-oxoisocaproate (M00432)

Related pathways
Glycine, serine and threonine metabolism; Valine, leucine and isoleucine degradation; Pyruvate metabolism
